# Protein export - Novilysobacter luteus
KEGG pathway llz03060
Organism: Novilysobacter luteus (Prokaryotes > Bacteria > other Gammaproteobacteria > Novilysobacter)
Projected from a reference pathway through KEGG orthologs, so not all of it need apply to this organism.
Class: Genetic Information Processing > Folding, sorting and degradation

[Genes]
  secY (LYB30171_02048): Protein translocase subunit SecY [K03076]
  secE (LYB30171_02081): Protein translocase subunit SecE [K03073]
  LYB30171_01567: hypothetical protein [K03075]
  secD (LYB30171_00938): Protein translocase subunit SecD [K03072]
  secF (LYB30171_00939): Protein translocase subunit SecF [K03074]
  yajC (LYB30171_00937): Sec translocon accessory complex subunit YajC [K03210]
  yidC (LYB30171_00031): Membrane protein insertase YidC [K03217]
  secA (LYB30171_02224): Protein translocase subunit SecA [K03070; EC 7.4.2.8]
  secB (LYB30171_00140): Protein-export protein SecB [K03071]
  ffh (LYB30171_01677): Signal recognition particle protein [K03106; EC 3.6.5.4]
  LYB30171_01799: Bacteria_small_SRP [K01983]
  ftsY (LYB30171_00925): Signal recognition particle receptor FtsY [K03110]
  tatA (LYB30171_00118): Sec-independent protein translocase protein TatA [K03116]
  tatB (LYB30171_00117): Sec-independent protein translocase protein TatB [K03117]
  tatC (LYB30171_00116): Sec-independent protein translocase protein TatC [K03118]
  lepB (LYB30171_00989): Signal peptidase I [K03100; EC 3.4.21.89]
  lspA (LYB30171_01684): Lipoprotein signal peptidase [K03101; EC 3.4.23.36]
